Organism: Acerihabitans arboris. Proteins placed by automatic annotation (unreviewed entries).

Member: phosphatidylglycerol--prolipoprotein diacylglyceryl transferase (EC 2.5.1.145). Genes: lgt (GRH90_22560, A0A845SKS1)
  L-cysteinyl-[prolipoprotein] + a 1,2-diacyl-sn-glycero-3-phospho-(1'-sn-glycerol) = an S-1,2-diacyl-sn-glyceryl-L-cysteinyl-[prolipoprotein] + sn-glycerol 1-phosphate + H(+) [RHEA:56712]

Pathway: lipoprotein biosynthesis (diacylglyceryl transfer) (protein modification) in Acerihabitans arboris.
